One subsystem of Roseitalea-porphyridii (paromita98/RECONSTRUCTION-OF-GENOME-SCALE-METABOLIC-MODEL), a genome-scale metabolic model of Roseitalea porphyridii: 6 reactions.

reaction | equation | compartment | EC | gene rule | PMID
Nicotinate-nucleotide:dimethylbenzimidazole phospho-D-ribosyltransferase | Nicotinate ribonucleotide + Dimethylbenzimidazole <=> H+ + Niacin + alpha-Ribazole 5'-phosphate | cytosol | 2.4.2.21 | - | -
alpha-ribazole 5-phosphate phosphatase | H2O + alpha-Ribazole 5'-phosphate => Phosphate + alpha-Ribazole | cytosol | 3.1.3.73 | - | -
Adenosylcobalamin 5'-phosphate synthase | alpha-Ribazole + Adenosylcobinamide-GDP <=> H+ + GMP + Calomide | cytosol | 2.7.8.26 | - | -
Nicotinate-nucleotide 5-hydroxybenzimidazole phosphoribosyltransferase | Nicotinate ribonucleotide + 5-hydroxybenzimidazole => H+ + Niacin + N1-(5-Phospho-alpha-D-ribosyl)-5-hydroxybenzimidazole | cytosol | 2.4.2.21 | - | -
adenosylcobinamide-GDP ribazoletransferase | Adenosylcobinamide-GDP + N1-(5-Phospho-alpha-D-ribosyl)-5-hydroxybenzimidazole => H+ + GMP + Coalpha-[alpha-(5-hydroxybenzimidazolyl)]-Cobeta-adenosylcobamide 5'-phosphate | cytosol | 2.7.8.26 | - | -
adenosylcobalamin/?-ribazole phosphatase | H2O + Coalpha-[alpha-(5-hydroxybenzimidazolyl)]-Cobeta-adenosylcobamide 5'-phosphate => Phosphate + Coalpha-[alpha-(5-hydroxybenzimidazolyl)]-Cobeta-adenosylcobamide | cytosol | 3.1.3.73 | - | -

Subsystem: 5-methylbenzimidazolyl adenosylcobamide biosynthesis from adenosylcobinamide-GDP